Chromatin organisation > post-translational histone modification > histone lysine methylation > JmjC group histone demethylase activities
Trochodendron aralioides, MapMan bin assignment (PLAZA 5.0)

Identifier: 12.3.3.8
Parent bin: Chromatin organisation > post-translational histone modification > histone lysine methylation
Child terms with annotated genes: Chromatin organisation > post-translational histone modification > histone lysine methylation > JmjC group histone demethylase activities > histone demethylase (KDM3) (9); Chromatin organisation > post-translational histone modification > histone lysine methylation > JmjC group histone demethylase activities > histone demethylase (KDM5) (1); Chromatin organisation > post-translational histone modification > histone lysine methylation > JmjC group histone demethylase activities > histone demethylase (JMJD6) (3); Chromatin organisation > post-translational histone modification > histone lysine methylation > JmjC group histone demethylase activities > histone demethylase (PKDM7) (5); Chromatin organisation > post-translational histone modification > histone lysine methylation > JmjC group histone demethylase activities > histone demethylase (PKDM8) (3); Chromatin organisation > post-translational histone modification > histone lysine methylation > JmjC group histone demethylase activities > histone demethylase (PKDM9) (2); Chromatin organisation > post-translational histone modification > histone lysine methylation > JmjC group histone demethylase activities > histone demethylase (PKDM11) (1); Chromatin organisation > post-translational histone modification > histone lysine methylation > JmjC group histone demethylase activities > histone demethylase (PKDM12) (1)

Chromatin organisation > post-translational histone modification > histone lysine methylation > JmjC group histone demethylase activities > histone demethylase (KDM3) (9):
- TAR365G0596
- TAR371G0398
- TAR374G0411
- TAR627G1116
- TAR629G1180
- TAR629G3377
- TAR629G3409
- TAR629G3465
- TAR636G3404

Chromatin organisation > post-translational histone modification > histone lysine methylation > JmjC group histone demethylase activities > histone demethylase (KDM5) (1):
TAR636G0974

Chromatin organisation > post-translational histone modification > histone lysine methylation > JmjC group histone demethylase activities > histone demethylase (JMJD6) (3):
- TAR369G1073
- TAR381G1131
- TAR622G0887

Chromatin organisation > post-translational histone modification > histone lysine methylation > JmjC group histone demethylase activities > histone demethylase (PKDM7) (5):
TAR627G1171, TAR365G0120, TAR362G0314, TAR626G1105, TAR636G2871

Chromatin organisation > post-translational histone modification > histone lysine methylation > JmjC group histone demethylase activities > histone demethylase (PKDM8) (3):
TAR375G0303, TAR629G2742, TAR636G1802

Chromatin organisation > post-translational histone modification > histone lysine methylation > JmjC group histone demethylase activities > histone demethylase (PKDM9) (2):
- TAR371G0021
- TAR623G1282

Chromatin organisation > post-translational histone modification > histone lysine methylation > JmjC group histone demethylase activities > histone demethylase (PKDM11) (1):
- TAR371G0860

Chromatin organisation > post-translational histone modification > histone lysine methylation > JmjC group histone demethylase activities > histone demethylase (PKDM12) (1):
TAR623G0092
